UMP biosynthesis via salvage pathway in Leishmania enriettii

Class: Pyrimidine metabolism. Proteins placed by automatic annotation (unreviewed entries).

Sub-pathway: UMP from uridine
Step 1 of 1: uridine/cytidine kinase (EC 2.7.1.48). Genes: CUR178_02819 (A0A836KIR3)
  cytidine + ATP = CMP + ADP + H(+) [RHEA:24674]
  uridine + ATP = UMP + ADP + H(+) [RHEA:16825]
